One subsystem of EMBL GEMs Caballeronia zhejiangensis OP 1, a genome-scale metabolic model of Caballeronia zhejiangensis OP 1: 11 reactions and 15 genes.
The model file names no subsystems; reactions are grouped by the subsystem or pathway that their identifiers have in BiGG, VMH, KEGG or MetaCyc, so a group may be only a fragment of its pathway.

1. Acetate kinase, EC 2.7.2.15
   Acetate + ATP <=> Acetyl phosphate + ADP  (cytosol)
   Genes: LDZ23_RS22930 or WP_034471245.1

2. Phosphotransacetylase, EC 2.3.1.8
   Acetyl-CoA + Phosphate <=> Acetyl phosphate + CoA  (cytosol)
   Genes: pta or LDZ23_RS22935

3. Acetyl-CoA synthetase, EC 6.2.1.1
   Acetate + ATP + CoA => Acetyl-CoA + AMP + Diphosphate  (cytosol)
   Genes: acs

4. Acetaldehyde dehydrogenase (acetylating), EC 1.2.1.10
   Acetaldehyde + CoA + NAD+ <=> Acetyl-CoA + H+ + NADH  (cytosol)
   Genes: sauS

5. Acetaldehyde dehydrogenase
   Acetyl-CoA + 2 H+ + 2 NADH => CoA + Ethanol + 2 NAD+  (cytosol)
   Genes: sauS

6. Alcohol dehydrogenase (ethanol), EC 1.1.1.71
   Ethanol + NAD+ <=> Acetaldehyde + H+ + NADH  (cytosol)
   Genes: sauS or LDZ23_RS28705 or LDZ23_RS26985 or LDZ23_RS25560 or WP_008351283.1 or LDZ23_RS17650

7. Alcohol dehydrogenase  reverse rxn  acetaldehyde   ethanol, EC 1.1.1.71
   Acetaldehyde + H+ + NADH => Ethanol + NAD+  (cytosol)
   Genes: sauS or LDZ23_RS26985 or LDZ23_RS17650

8. Succinyl-CoA:acetate CoA transferase, EC 2.8.3.18
   Acetate + Succinyl-CoA <=> Acetyl-CoA + Succinate  (cytosol)
   Genes: LDZ23_RS16825

9. D-Lactaldehyde NAD+ oxidoreductase (glutathione-formylating)
   Reduced glutathione + D-Lactaldehyde + NAD+ <=> H+ + (R)-S-Lactoylglutathione + NADH  (cytosol)
   Genes: WP_008351283.1 or WP_051996436.1

10. D-lactate dehydrogenase, EC 1.1.1.28
   D-Lactate + NAD+ <=> H+ + NADH + Pyruvate  (cytosol)
   Genes: LDZ23_RS22995

11. Oxaloacetate decarboxylase, EC 4.1.1.3
   H+ + Oxaloacetate => CO2 + Pyruvate  (cytosol)
   Genes: eda

Genes: sauS, LDZ23_RS22930, WP_034471245.1, acs, LDZ23_RS26985, LDZ23_RS17650, LDZ23_RS28705, LDZ23_RS25560, WP_008351283.1, WP_051996436.1, LDZ23_RS22995, eda, pta, LDZ23_RS22935, LDZ23_RS16825

Subsystem: Pyruvate metabolism